Organism: Zoysia japonica ssp. nagirizaki
Source: MapMan bin assignment (PLAZA 5.0)

Genes assigned to this bin (3):
- Zjn_sc00001.1.g07100.1.sm.mkhc
- Zjn_sc00008.1.g11360.1.cf.mkhc
- Zjn_sc00008.1.g11390.1.sm.mkhc

MapMan bin: Nucleotide metabolism > purines > extracellular ATP > adenosine proton symporter (ENT3)
Identifier: 6.1.6.3
Parent bin: Nucleotide metabolism > purines > extracellular ATP
